Xanthomonas campestris pv. campestris MAFF302021
================================================

Carbohydrate-active enzymes of this genome, by CAZy family (locus or protein name [GenBank protein]).
Taxonomy ID: 340
Lineage: cellular organisms; Bacteria; Pseudomonadati; Pseudomonadota; Gammaproteobacteria; Lysobacterales; Lysobacteraceae; Xanthomonas; Xanthomonas campestris
Glycoside Hydrolases (GH) in 99 proteins; GlycosylTransferases (GT) in 49 proteins; Polysaccharide Lyases (PL) in 6 proteins; Carbohydrate Esterases (CE) in 9 proteins; Carbohydrate-Binding Modules (CBM) in 16 proteins

GH1 (1): Xcc3_38400 [BBK02533.1]
GH2 (4): Xcc3_29990 (Bga_2) [BBK01692.1]; Xcc3_12580 [BBJ99950.1]; Xcc3_10160 (fragment) [BBJ99708.1]; Xcc3_42820 [BBK02975.1]
GH3 (8): Xcc3_12570 [BBJ99949.1]; Xcc3_29700 (NagZ) [BBK01663.1]; Xcc3_42720 [BBK02965.1]; Xcc3_39600 (Bglx_3) [BBK02653.1]; Xcc3_28450 (BglS) [BBK01538.1]; Xcc3_32070 (Bglx_2) [BBK01900.1]; Xcc3_30050 (Bglx_1) (fragment) [BBK01698.1]; Xcc3_24570 (CelD) [BBK01150.1]
GH5 (4): Xcc3_00280 (Egl_1) [BBJ98720.1]; Xcc3_24540 [BBK01147.1]; Xcc3_00310 (Egl_3) [BBJ98723.1]; Xcc3_00290 (Egl_2) [BBJ98721.1]
GH5+CBM2 (1): Xcc3_06690 (EngxcA) [BBJ99361.1]
GH5+CBM63 (1): Xcc3_06520 [BBJ99344.1]
GH6 (2): Xcc3_10190 [BBJ99711.1]; Xcc3_06530 [BBJ99345.1]
GH9 (1): Xcc3_17820 (Egl2) [BBK00475.1]
GH10 (2): Xcc3_42840 (Xynb_4) [BBK02977.1]; Xcc3_42810 (XynA) [BBK02974.1]
GH12 (2): Xcc3_08160 [BBJ99508.1]; Xcc3_08150 (CelS) [BBJ99507.1]
GH13 (6): Xcc3_01480 [BBJ98840.1]; Xcc3_04420 (GlgY) [BBJ99134.1]; Xcc3_16850 (Agla_1) [BBK00378.1]; Xcc3_16900 (CgT) [BBK00383.1]; Xcc3_08350 [BBJ99527.1]; Xcc3_35540 (AmY) [BBK02247.1]
GH15 (3): Xcc3_41450 [BBK02838.1]; Xcc3_32190 [BBK01912.1]; Xcc3_11100 [BBJ99802.1]
GH16 (1): Xcc3_31020 (LamA) [BBK01795.1]
GH18 (1): Xcc3_12600 [BBJ99952.1]
GH19 (1): Xcc3_16840 [BBK00377.1]
GH20 (1): Xcc3_12590 [BBJ99951.1]
GH23 (3): Xcc3_33230 (Dnir_2) [BBK02016.1]; Xcc3_07870 (SlT) [BBJ99479.1]; Xcc3_18490 (YjbJ) [BBK00542.1]
GH23+CBM50 (1): Xcc3_15930 (Dnir_1) [BBK00286.1]
GH28 (2): Xcc3_19160 (PglA) (fragment) [BBK00609.1]; Xcc3_07340 (Peh-1) [BBJ99426.1]
GH29 (2): Xcc3_12610 (Fuca1) [BBJ99953.1]; Xcc3_30040 [BBK01697.1]
GH30 (2): Xcc3_34380 [BBK02131.1]; Xcc3_32200 (SrfJ) [BBK01913.1]
GH31 (1): Xcc3_24750 (XylS) [BBK01168.1]
GH33 (1): Xcc3_12390 [BBJ99931.1]
GH35 (3): Xcc3_17510 [BBK00444.1]; Xcc3_12540 (Bga_1) [BBJ99946.1]; Xcc3_24760 [BBK01169.1]
GH37 (1): Xcc3_06580 (TreA) [BBJ99350.1]
GH39 (1): Xcc3_41230 (Xynb_3) [BBK02816.1]
GH43 (2): Xcc3_17600 (Xsa_1) [BBK00453.1]; Xcc3_42880 (Xsa_2) [BBK02981.1]
GH43+CBM91 (4): Xcc3_31120 (Xylb_1) [BBK01805.1]; Xcc3_42260 [BBK02919.1]; Xcc3_42710 (Xylb_2) [BBK02964.1]; Xcc3_01620 [BBJ98854.1]
GH51 (1): Xcc3_30990 [BBK01792.1]
GH53 (2): Xcc3_06070 (Gala_1) [BBJ99299.1]; Xcc3_29980 (Gala_2) [BBK01691.1]
GH67 (1): Xcc3_42680 (AguA) [BBK02961.1]
GH73 (1): Xcc3_22730 (FlgJ) [BBK00966.1]
GH74 (1): Xcc3_24780 [BBK01171.1]
GH77 (1): Xcc3_04410 (MalQ) [BBJ99133.1]
GH84 (1): Xcc3_21850 [BBK00878.1]
GH92 (4): Xcc3_12550 [BBJ99947.1]; Xcc3_43980 [BBK03091.1]; Xcc3_08520 [BBJ99544.1]; Xcc3_32160 [BBK01909.1]
GH94 (1): Xcc3_42390 [BBK02932.1]
GH95 (1): Xcc3_24740 [BBK01167.1]
GH97 (2): Xcc3_10150 (SusB) [BBJ99707.1]; Xcc3_16870 (Agla_2) [BBK00380.1]
GH103 (2): Xcc3_07350 (MltB) [BBJ99427.1]; Xcc3_43260 [BBK03019.1]
GH113 (1): Xcc3_36230 [BBK02316.1]
GH121 (1): Xcc3_17580 [BBK00451.1]
GH125 (1): Xcc3_12560 [BBJ99948.1]
GH144 (1): Xcc3_19790 [BBK00672.1]
GH146 (1): Xcc3_17650 [BBK00458.1]
GH158 (1): Xcc3_35620 [BBK02255.1]
GH186 (1): Xcc3_43190 (OpgD) [BBK03012.1]
GHnc (5): Xcc3_30130 (Hpa2) [BBK01706.1]; Xcc3_37300 [BBK02423.1]; Xcc3_16700 (Virb1) [BBK00363.1]; Xcc3_32870 [BBK01980.1]; Xcc3_07360 (RlpA) [BBJ99428.1]
GHnc+GH13 (1): Xcc3_01470 (fragment) [BBJ98839.1]
GT1 (2): Xcc3_17190 (Alg2) [BBK00412.1]; Xcc3_40120 (UgT) [BBK02705.1]
GT2 (12): Xcc3_39980 (Dpm1) [BBK02691.1]; Xcc3_38860 [BBK02579.1]; Xcc3_36270 (Gtrb_4) [BBK02320.1]; Xcc3_25550 [BBK01248.1]; Xcc3_32990 [BBK01992.1]; Xcc3_06750 (OpgH) [BBJ99367.1]; Xcc3_12860 (Gtrb_1) [BBJ99978.1]; Xcc3_38110 [BBK02504.1]; Xcc3_36250 [BBK02318.1]; Xcc3_41510 [BBK02844.1]; Xcc3_36890 (WxcL) [BBK02382.1]; Xcc3_17170 [BBK00410.1]
GT2+GT2 (1): Xcc3_22900 (RbfC) [BBK00983.1]
GT2+GTnc (1): Xcc3_12110 [BBJ99903.1]
GT4 (7): Xcc3_25480 [BBK01241.1]; Xcc3_38380 [BBK02531.1]; Xcc3_37030 (WxcA) [BBK02396.1]; Xcc3_17060 (GumH) [BBK00399.1]; Xcc3_33390 (Gtrb_3) [BBK02032.1]; Xcc3_25490 [BBK01242.1]; Xcc3_36980 (WxcC) [BBK02391.1]
GT5 (1): Xcc3_04380 (GlgA) [BBJ99130.1]
GT9 (1): Xcc3_33160 (OpsX) [BBK02009.1]
GT19 (1): Xcc3_28870 (LpxB) [BBK01580.1]
GT20 (2): Xcc3_11610 [BBJ99853.1]; Xcc3_11090 (OstA) [BBJ99801.1]
GT25 (1): Xcc3_02190 (LgtB) [BBJ98911.1]
GT26 (1): Xcc3_17110 (GumM) (fragment) [BBK00404.1]
GT28 (1): Xcc3_35770 (MurG) (fragment) [BBK02270.1]
GT30 (1): Xcc3_08570 (KdtA) [BBJ99549.1]
GT32 (1): Xcc3_17870 [BBK00480.1]
GT41 (1): Xcc3_34290 [BBK02122.1]
GT51 (4): Xcc3_32500 (PbpC) [BBK01943.1]; Xcc3_09500 (fragment) [BBJ99642.1]; Xcc3_12850 (MtgA) [BBJ99977.1]; Xcc3_12120 (PonB) [BBJ99904.1]
GT70 (1): Xcc3_17090 (GumK) [BBK00402.1]
GT94 (1): Xcc3_17070 (GumI) [BBK00400.1]
GT119 (2): Xcc3_35780 (FtsW) [BBK02271.1]; Xcc3_07250 (MrdB) [BBJ99417.1]
GT121 (2): Xcc3_38870 [BBK02580.1]; Xcc3_08550 [BBJ99547.1]
GT138 (1): Xcc3_20740 (fragment) [BBK00767.1]
GTnc (3): Xcc3_08010 [BBJ99493.1]; Xcc3_36320 (fragment) [BBK02325.1]; Xcc3_25860 (Gtrb_2) [BBK01279.1]
PL1 (3): Xcc3_13350 (PelB) [BBK00028.1]; Xcc3_36600 (Pel_2) [BBK02353.1]; Xcc3_36590 (Pel_1) [BBK02352.1]
PL3 (1): Xcc3_30350 (HrpW) [BBK01728.1]
PL4 (1): Xcc3_08180 [BBJ99510.1]
PL10 (1): Xcc3_01280 [BBJ98820.1]
CE4 (1): Xcc3_03100 [BBJ99002.1]
CE8 (2): Xcc3_19170 [BBK00610.1]; Xcc3_01270 [BBJ98819.1]
CE9 (1): Xcc3_07820 (NagA) [BBJ99474.1]
CE11 (1): Xcc3_35710 (LpxC) [BBK02264.1]
CE12 (2): Xcc3_01550 [BBJ98847.1]; Xcc3_01680 [BBJ98860.1]
CE20 (2): Xcc3_24770 [BBK01170.1]; Xcc3_42690 [BBK02962.1]
CBM32 (1): Xcc3_19830 [BBK00676.1]
CBM48+GH13 (5): Xcc3_10750 (Glgx_2) [BBJ99767.1]; Xcc3_01490 (Glgb1) [BBJ98841.1]; Xcc3_04440 (Glgx_1) [BBJ99136.1]; Xcc3_04390 (Glgb2) [BBJ99131.1]; Xcc3_04400 [BBJ99132.1]
CBM50 (3): Xcc3_38920 [BBK02585.1]; Xcc3_25160 (NlpD) [BBK01209.1]; Xcc3_39290 [BBK02622.1]